One subsystem of AGORA2 Lachnospiraceae bacterium 2 1 58FAA, a genome-scale metabolic model of Lachnospiraceae bacterium 2 1 58FAA, version 2.01: 5 reactions and 5 genes.
Reactions are grouped by the subsystem they have in other AGORA2 strains.

reaction | equation | compartment | EC | gene rule | PMID
L,L-diaminopimelate aminotransferase | LL-2,6-Diaminoheptanedioate + 2-Oxoglutarate ⇌ L-glutamate + Water + proton + 2,3,4,5-Tetrahydrodipicolinate | cytoplasm | 2.6.1.83 | HMPREF0991_RS09655 | -
diaminopimelate epimerase | LL-2,6-Diaminoheptanedioate ⇌ meso-2,6-Diaminoheptanedioate | cytoplasm | 5.1.1.7 | HMPREF0991_RS09010 or HMPREF0991_RS12115 | -
diaminopimelate decarboxylase | meso-2,6-Diaminoheptanedioate + proton → Carbon dioxide + L-lysine | cytoplasm | 4.1.1.20 | HMPREF0991_RS00360 | -
lysine decarboxylase | proton + L-lysine → 1,5-Diaminopentane + Carbon dioxide | cytoplasm | 4.1.1.18 | HMPREF0991_RS14205 | -
L-2-Amino-6-oxopimelate conversion to 2,3,4,5-Tetrahydrodipicolinate (spontaneous) | L-2-Amino-6-oxopimelate → Water + proton + 2,3,4,5-Tetrahydrodipicolinate | cytoplasm | - | - | -

Genes: HMPREF0991_RS09655, HMPREF0991_RS00360, HMPREF0991_RS09010, HMPREF0991_RS12115, HMPREF0991_RS14205

Subsystem: Lysine metabolism